S-adenosylmethioninamine biosynthesis in Lysobacter daejeonensis GH1-9

Class: Amine and polyamine biosynthesis. Proteins placed by automatic annotation (unreviewed entries).

Sub-pathway: S-adenosylmethioninamine from S-adenosyl-L-methionine
Step 1 of 1: adenosylmethionine decarboxylase (EC 4.1.1.50). Genes: speD (N800_00250, A0A0A0EXU4)
  S-adenosyl-L-methionine + H(+) = S-adenosyl 3-(methylsulfanyl)propylamine + CO2 [RHEA:15981]
